One subsystem of G._dulcis_SBML_model (Drrachelmoore/Gloeocapsopsis_dulcis-GEM), a genome-scale metabolic model of Gloeocapsopsis dulcis: 68 reactions and 8 genes.
The model file names no subsystems; reactions are grouped by the subsystem or pathway that their identifiers have in BiGG, VMH, KEGG or MetaCyc, so a group may be only a fragment of its pathway.

- H2O [cytosol] + ATP [cytosol] + 2 Citrate [extracellular space] + fe3 [extracellular space] -> ADP [cytosol] + Phosphate [cytosol] + H+ [cytosol] + 2 Citrate [cytosol] + fe3 [cytosol]. iron (III) dicitrate transport via ABC system, no gene assigned. MetaNetX MNXR99538.
- H2O [cytosol] + ATP [cytosol] + L-Valine [extracellular space] -> ADP [cytosol] + Phosphate [cytosol] + H+ [cytosol] + L-Valine [cytosol]. nonpolar-amino-acid-transporting ATPase (EC 3.6.3.22), no gene assigned. MetaNetX MNXR105187.
- L-Valine [extracellular space] + H+ [extracellular space] <-> H+ [cytosol] + L-Valine [cytosol]. L-valine transport in via proton symport, no gene assigned. MetaNetX MNXR105188.
- H2O [cytosol] + ATP [cytosol] + Gly-Phe [extracellular space] -> ADP [cytosol] + Phosphate [cytosol] + H+ [cytosol] + Gly-Phe [cytosol]. Gly-Phe ABC transporters (EC 3.A.1.5.-), no gene assigned. MetaNetX MNXR137160.
- H2O [cytosol] + ATP [cytosol] + ala-L-Thr-L [extracellular space] -> ADP [cytosol] + Phosphate [cytosol] + H+ [cytosol] + ala-L-Thr-L [cytosol]. Dipeptide transport via ABC system (ala-thr) (EC 3.A.1.5.-), no gene assigned. MetaNetX MNXR97478.
- H2O [cytosol] + ATP [cytosol] + ala-L-asp-L [extracellular space] -> ADP [cytosol] + Phosphate [cytosol] + H+ [cytosol] + ala-L-asp-L [cytosol]. oligopeptide-transporting ATPase (EC 3.6.3.23), no gene assigned. MetaNetX MNXR97467.
- H2O [cytosol] + ATP [cytosol] + Gly-Leu [extracellular space] -> ADP [cytosol] + Phosphate [cytosol] + H+ [cytosol] + Gly-Leu [cytosol]. Gly-Leu ABC transporters (EC 3.A.1.5.-), no gene assigned. MetaNetX MNXR137159.
- H2O [cytosol] + ATP [cytosol] + Ala-His [extracellular space] -> ADP [cytosol] + Phosphate [cytosol] + H+ [cytosol] + Ala-His [cytosol]. oligopeptide-transporting ATPase (EC 3.6.3.23), no gene assigned. MetaNetX MNXR142137.
- L-Glutamate [extracellular space] + H+ [extracellular space] <-> H+ [cytosol] + L-Glutamate [cytosol]. GLUt2, no gene assigned. MetaNetX MNXR100300.
- H2O [cytosol] + Heme [extracellular space] + ATP [cytosol] <-> H+ [cytosol] + Heme [cytosol] + Phosphate [cytosol] + ADP [cytosol]. Heme transport via ABC system, no gene assigned. MetaNetX MNXR142131.
- H2O [cytosol] + ATP [cytosol] + Gly-Gln [extracellular space] -> ADP [cytosol] + Phosphate [cytosol] + H+ [cytosol] + Gly-Gln [cytosol]. oligopeptide-transporting ATPase (EC 3.6.3.23), no gene assigned. MetaNetX MNXR97480.
- Nitrate [extracellular space] + H+ [extracellular space] -> Nitrate [cytosol] + H+ [cytosol]. nitrate transport in via proton symport, no gene assigned. MetaNetX MNXR101993.
- H2O [cytosol] + ATP [cytosol] + Gly-Met [extracellular space] -> ADP [cytosol] + Phosphate [cytosol] + H+ [cytosol] + Gly-Met [cytosol]. oligopeptide-transporting ATPase (EC 3.6.3.23), no gene assigned. MetaNetX MNXR97469.
- H2O [cytosol] + ATP [cytosol] + L-Leucine [extracellular space] -> ADP [cytosol] + Phosphate [cytosol] + H+ [cytosol] + L-Leucine [cytosol]. nonpolar-amino-acid-transporting ATPase (EC 3.6.3.22), no gene assigned. MetaNetX MNXR101054.
- H2O [cytosol] + ATP [cytosol] + Amylotriose [extracellular space] -> ADP [cytosol] + Phosphate [cytosol] + H+ [cytosol] + Amylotriose [cytosol]. ATP phosphohydrolase (disaccharide-importing) (EC 3.6.3.18), no gene assigned. MetaNetX MNXR142139, MNXR138570.
- H2O [cytosol] + ATP [cytosol] + Ala-Gln [extracellular space] -> ADP [cytosol] + Phosphate [cytosol] + H+ [cytosol] + Ala-Gln [cytosol]. oligopeptide-transporting ATPase (EC 3.6.3.23), no gene assigned. MetaNetX MNXR97473.
- H+ [extracellular space] + K+ [extracellular space] + Cd2+ [cytosol] <-> H+ [cytosol] + K+ [cytosol] + Cd2+ [extracellular space]. cadminum transport out via antiport, no gene assigned. MetaNetX MNXR96498.
- Phosphoenolpyruvate [cytosol] + Sucrose [extracellular space] <-> Pyruvate [cytosol] + 6-Phosphosucrose [cytosol]. sucrose transport via PEP:Pyr PTS, no gene assigned. MetaNetX MNXR104643.
- PPi [cytosol] + H+ [cytosol] -> PPi [extracellular space] + H+ [extracellular space]. phosphate ABC transporter permease protein, no gene assigned. MetaNetX MNXR136581.
- H2O [cytosol] + ATP [cytosol] + gly-asp-L [extracellular space] -> ADP [cytosol] + Phosphate [cytosol] + H+ [cytosol] + gly-asp-L [cytosol]. oligopeptide-transporting ATPase (EC 3.6.3.23), no gene assigned. MetaNetX MNXR97471.
- H2O [cytosol] + ATP [cytosol] + Pb [cytosol] -> ADP [cytosol] + Phosphate [cytosol] + H+ [cytosol] + Pb [extracellular space]. Lead (Pb+2) ABC transporter, no gene assigned. MetaNetX MNXR136339.
- H2O [cytosol] + ATP [cytosol] + L-alanylglycine [extracellular space] -> ADP [cytosol] + Phosphate [cytosol] + H+ [cytosol] + L-alanylglycine [cytosol]. oligopeptide-transporting ATPase (EC 3.6.3.23), no gene assigned. MetaNetX MNXR97475.
- Riboflavin [extracellular space] + H+ [extracellular space] <-> H+ [cytosol] + Riboflavin [cytosol]. riboflavin transport in via proton symport, no gene assigned. MetaNetX MNXR104030.
- H2O [cytosol] + ATP [cytosol] + gly-glu-L [extracellular space] -> ADP [cytosol] + Phosphate [cytosol] + H+ [cytosol] + gly-glu-L [cytosol]. Dipeptide transport via ABC system (gly-glu), no gene assigned. MetaNetX MNXR97468.
- H2O [cytosol] + ATP [cytosol] + L-Isoleucine [extracellular space] -> ADP [cytosol] + Phosphate [cytosol] + H+ [cytosol] + L-Isoleucine [cytosol]. nonpolar-amino-acid-transporting ATPase (EC 3.6.3.22), no gene assigned. MetaNetX MNXR100821.
- Pyridoxal [extracellular space] <-> Pyridoxal [cytosol]. Pyridoxal transport, no gene assigned. MetaNetX MNXR103370.
- H2O [cytosol] + ATP [cytosol] + Gly-Tyr [extracellular space] -> ADP [cytosol] + Phosphate [cytosol] + H+ [cytosol] + Gly-Tyr [cytosol]. Gly-Try ABC transporters (EC 3.A.1.5.-), no gene assigned. MetaNetX MNXR137161.
- H2O [cytosol] + ATP [cytosol] + Ala-Leu [extracellular space] -> ADP [cytosol] + Phosphate [cytosol] + H+ [cytosol] + Ala-Leu [cytosol]. oligopeptide-transporting ATPase (EC 3.6.3.23), no gene assigned. MetaNetX MNXR97477.
- H2O [cytosol] + ATP [cytosol] + BIOT [extracellular space] -> ADP [cytosol] + Phosphate [cytosol] + H+ [cytosol] + BIOT [cytosol]. Biotin ABC transporter, no gene assigned. MetaNetX MNXR134811.
- H2O [cytosol] + ATP [cytosol] + Maltose [extracellular space] -> ADP [cytosol] + Phosphate [cytosol] + H+ [cytosol] + Maltose [cytosol]. Maltose-ABC transport (EC 3.6.3.18, 3.6.3.19), no gene assigned.
- H2O [cytosol] + ATP [cytosol] + Urea [extracellular space] -> ADP [cytosol] + Phosphate [cytosol] + H+ [cytosol] + Urea [cytosol]. Urea-ABC transport, no gene assigned. MetaNetX MNXR105155.
- H2O [cytosol] + ATP [cytosol] + Phosphonate [extracellular space] -> ADP [cytosol] + Phosphate [cytosol] + H+ [cytosol] + Phosphonate [cytosol]. phosphonate-transporting ATPase (EC 7.3.2.2, 3.6.3.28), no gene assigned. Rhea 18066; MetaNetX MNXR115563.
- Phosphate [extracellular space] + 3 Na+ [extracellular space] -> Phosphate [cytosol] + 3 Na+ [cytosol]. phosphate transport in/out via three Na+ symporter (EC 2.A.58.-.-), no gene assigned. MetaNetX MNXR102874.
- Ca2+ [cytosol] + H+ [extracellular space] <-> Ca2+ [extracellular space] + H+ [cytosol]. calcium transport in/out via proton antiporter (EC 2.A.19.-.-), no gene assigned. MetaNetX MNXR96437.
- H2O [cytosol] + ATP [cytosol] + met-L-ala-L [extracellular space] -> ADP [cytosol] + Phosphate [cytosol] + H+ [cytosol] + met-L-ala-L [cytosol]. Dipeptide transport via ABC system (met-ala) (EC 3.A.1.5.-), no gene assigned. MetaNetX MNXR97470.
- H+ [extracellular space] + Folate [extracellular space] <-> Folate [cytosol] + H+ [cytosol]. folate transport via proton simport, no gene assigned. MetaNetX MNXR99612.
- H2O [cytosol] + ATP [cytosol] + Gly-Cys [extracellular space] -> ADP [cytosol] + Phosphate [cytosol] + H+ [cytosol] + Gly-Cys [cytosol]. Gly-Cys ABC transporters (EC 3.A.1.5.-), no gene assigned. MetaNetX MNXR137158.
- Co2+ [cytosol] <-> Co2+ [extracellular space]. cobalt (Co+2) transport via diffusion (extracellular to periplasm), no gene assigned. Rhea 32780; MetaNetX MNXR96821.
- Sulfate [extracellular space] + H+ [extracellular space] <-> Sulfate [cytosol] + H+ [cytosol]. sulfate transport in via proton symport (EC 2.A.53.-.-), no gene assigned. MetaNetX MNXR104466.
- H2O [cytosol] + ATP [cytosol] + gly-asn-L [extracellular space] -> ADP [cytosol] + Phosphate [cytosol] + H+ [cytosol] + gly-asn-L [cytosol]. Dipeptide transport via ABC system (gly-asn) (EC 3.A.1.5.-), no gene assigned. MetaNetX MNXR97479.
- H2O [cytosol] + ATP [cytosol] + Mn2+ [extracellular space] -> ADP [cytosol] + Phosphate [cytosol] + Mn2+ [cytosol] + H+ [cytosol]. ABC-type manganese permease complex (EC 3.6.3.35), no gene assigned. Rhea 17366; MetaNetX MNXR101680.
- 2 H2O [cytosol] + Mn2+ [cytosol] -> O2 [cytosol] + 4 H+ [u0] + Mnred [cytosol]. R0008, no gene assigned.
- 0.5 O2 [cytosol] + 6 H+ [cytosol] + 2 Cytochrome c2+ [cytosol] -> H2O [cytosol] + 4 H+ [extracellular space] + 2 Cytochrome c3+ [cytosol]. cytochrome-c oxidase (H+/e- = 2) (EC 1.9.3.1), no gene assigned. MetaNetX MNXR138190. Closed in the default model.
- H2O [cytosol] + ATP [cytosol] + Cd2+ [cytosol] -> ADP [cytosol] + Phosphate [cytosol] + H+ [cytosol] + Cd2+ [extracellular space]. Cadmium-translocating P-type ATPase (EC 3.6.3.46, 3.6.3.3), no gene assigned. MetaNetX MNXR96495.
- H2O [cytosol] + ATP [cytosol] + Spermidine [extracellular space] -> ADP [cytosol] + Phosphate [cytosol] + H+ [cytosol] + Spermidine [cytosol]. spermidine transport via ABC system (EC 3.6.3.31), no gene assigned. MetaNetX MNXR104494.
- Cl- [cytosol] <-> Cl- [extracellular space]. chloride (Cl-1) transport via diffusion (extracellular to periplasm), no gene assigned. MetaNetX MNXR96797.
- H2O [cytosol] + ATP [cytosol] + Putrescine [extracellular space] -> ADP [cytosol] + Phosphate [cytosol] + H+ [cytosol] + Putrescine [cytosol]. putrescine transport via ABC system (EC 3.6.3.31), no gene assigned. MetaNetX MNXR103338.
- H2O [cytosol] + ATP [cytosol] + gly-pro-L [extracellular space] -> ADP [cytosol] + Phosphate [cytosol] + H+ [cytosol] + gly-pro-L [cytosol]. Dipeptide transport via ABC system (gly-pro-L) (EC 3.A.1.5.-), no gene assigned. MetaNetX MNXR97472.
- H2O [cytosol] + ATP [cytosol] + Fe(III)dicitrate [extracellular space] -> ADP [cytosol] + Phosphate [cytosol] + H+ [cytosol] + Fe(III)dicitrate [cytosol]. Fe(III)dicitrate-ABC transport (EC 3.6.3.34), no gene assigned. MetaNetX MNXR115657, MNXR134806.
- H2O [cytosol] + ATP [cytosol] + Cu2+ [extracellular space] -> ADP [cytosol] + Phosphate [cytosol] + Cu2+ [cytosol] + H+ [cytosol]. Copper transport via ABC system, no gene assigned. MetaNetX MNXR96952.
- H2O [cytosol] + ATP [cytosol] + ala-L-glu-L [extracellular space] -> ADP [cytosol] + Phosphate [cytosol] + H+ [cytosol] + ala-L-glu-L [cytosol]. Dipeptide transport via ABC system (ala-glu) (EC 3.A.1.5.-), no gene assigned. MetaNetX MNXR97474.
- Phosphoenolpyruvate [cytosol] + D-Glucose [extracellular space] -> D-glucose-6-phosphate [cytosol] + Pyruvate [cytosol]. D-glucose transport via PEP:Pyr PTS, no gene assigned. MetaNetX MNXR100237.
- hv550 [extracellular space] <-> hv550 [cytosol]. R0045, no gene assigned.
- hv700 [extracellular space] -> hv700 [cytosol]. R0043, no gene assigned.
- hv680 [extracellular space] -> hv680 [cytosol]. R0041, no gene assigned.
- hv620 [extracellular space] -> hv620 [cytosol]. R0039, no gene assigned.
- 4 Plcred [cytosol] + 8 H+ [cytosol] + O2 [cytosol] -> 4 Plcoxd [cytosol] + 4 H+ [u0] + 2 H2O [cytosol]. R0031, no gene assigned.
- car [cytosol] -> car [extracellular space]. R0047, no gene assigned.
- ADP [cytosol] + Phosphate [cytosol] + 4 H+ [u0] + H2O [cytosol] <-> ATP [cytosol] + 4 H+ [cytosol]. ATP synthetase, encoded by peg353 and peg354 and peg355 and peg356 and peg357 and peg358 and peg359 and peg360.
- Zn2+ [cytosol] + H+ [extracellular space] + K+ [extracellular space] <-> Zn2+ [extracellular space] + H+ [cytosol] + K+ [cytosol]. ZN2t4, no gene assigned. MetaNetX MNXR105279.
- H2O [cytosol] + ATP [cytosol] + Zn2+ [extracellular space] -> ADP [cytosol] + Phosphate [cytosol] + Zn2+ [cytosol] + H+ [cytosol]. zinc transport via ABC system (EC 3.A.1.15.-, 7.2.2.s), no gene assigned. Rhea 29796; MetaNetX MNXR105281.
- 2 pqh2 [u0] + O2 [cytosol] -> 2 pq [u0] + 2 H2O [cytosol]. R0037, no gene assigned.
- H+ [u0] + NADH [cytosol] + pq [u0] -> NAD [u0] + pqh2 [u0]. R0035, no gene assigned.
- FADH2 [cytosol] + pq [u0] <-> FAD [cytosol] + pqh2 [u0]. R0032, no gene assigned.
- pqh2 [u0] + CytQooxd [cytosol] -> pq [u0] + CytQored [cytosol]. R0016, no gene assigned.
- 6 H+ [cytosol] + pq [u0] + 2 Reducedferredoxin [cytosol] -> 2 Oxidizedferredoxin [cytosol] + 4 H+ [u0] + pqh2 [u0]. R0033, no gene assigned.
- CytQired [cytosol] + 2 H+ [cytosol] + pq [u0] -> CytQioxd [cytosol] + pqh2 [u0]. R0019, no gene assigned.
- QBred [cytosol] + 2 H+ [cytosol] + pq [u0] -> QBoxd [cytosol] + pqh2 [u0]. R0015, no gene assigned.

Subsystem: Transport